L-tryptophan biosynthesis in Halobellus salinus

Class: Amino-acid biosynthesis. Proteins placed by automatic annotation (unreviewed entries).

Sub-pathway: L-tryptophan from chorismate
Step 1 of 5: anthranilate synthase (EC 4.1.3.27). Genes: trpE (GCM10008995_05030, A0A830EMF1)
  chorismate + L-glutamine = anthranilate + pyruvate + L-glutamate + H(+) [RHEA:21732]
Step 2 of 5: anthranilate phosphoribosyltransferase (EC 2.4.2.18). Genes: trpD (GCM10008995_05010, A0A830EPR0)
  N-(5-phospho-beta-D-ribosyl)anthranilate + diphosphate = 5-phospho-alpha-D-ribose 1-diphosphate + anthranilate [RHEA:11768]
Step 3 of 5: phosphoribosylanthranilate isomerase (EC 5.3.1.24). Genes: trpF (GCM10008995_05020, A0A830ECD9)
  N-(5-phospho-beta-D-ribosyl)anthranilate = 1-(2-carboxyphenylamino)-1-deoxy-D-ribulose 5-phosphate [RHEA:21540]
Step 4 of 5: indole-3-glycerol-phosphate synthase (EC 4.1.1.48). Genes: trpC (GCM10008995_19010, A0A830ETV9)
  1-(2-carboxyphenylamino)-1-deoxy-D-ribulose 5-phosphate + H(+) = (1S,2R)-1-C-(indol-3-yl)glycerol 3-phosphate + CO2 + H2O [RHEA:23476]
Step 5 of 5: tryptophan synthase (EC 4.2.1.20). Genes: trpB (GCM10008995_19020, A0A830EGD5), trpA (GCM10008995_19030, A0A830ER92)
  (1S,2R)-1-C-(indol-3-yl)glycerol 3-phosphate + L-serine = D-glyceraldehyde 3-phosphate + L-tryptophan + H2O [RHEA:10532]

Not placed at a step:
Member: isochorismate synthase (EC 5.4.4.2). Genes: GCM10008995_11690 (A0A830EEW6)
  chorismate = isochorismate [RHEA:18985]
